# Galactose metabolism - Desulfosudis oleivorans
KEGG pathway dol00052
Organism: Desulfosudis oleivorans (Prokaryotes > Bacteria > Thermodesulfobacteriota > Desulfosudis)
The steps and any description are KEGG's general ones. This genome's genes are matched to them by orthology.
Class: Metabolism > Carbohydrate metabolism

Reactions
* UDP-alpha-D-galactose <=> UDP-glucose. UDP-glucose <=> UDP-alpha-D-galactose (R00291, EC 5.1.3.2). Catalysed by UDP-glucose 4-epimerase: Dole_0523, Dole_0560, Dole_1848.
* D-Tagatose 6-phosphate <=> D-Tagatose 1,6-bisphosphate. D-Tagatose 6-phosphate + ATP <=> D-Tagatose 1,6-bisphosphate + ADP (R03236, EC 2.7.1.11). Catalysed by 6-phosphofructokinase 1: Dole_2111; ATP-dependent phosphofructokinase / diphosphate-dependent phosphofructokinase: Dole_0860.
* D-Tagatose 6-phosphate <=> D-Tagatose 1,6-bisphosphate. CTP + D-Tagatose 6-phosphate <=> CDP + D-Tagatose 1,6-bisphosphate (R03237, EC 2.7.1.11). Catalysed by 6-phosphofructokinase 1: Dole_2111.
* D-Tagatose 6-phosphate <=> D-Tagatose 1,6-bisphosphate. UTP + D-Tagatose 6-phosphate <=> UDP + D-Tagatose 1,6-bisphosphate (R03238, EC 2.7.1.11). Catalysed by 6-phosphofructokinase 1: Dole_2111.
* D-Tagatose 6-phosphate <=> D-Tagatose 1,6-bisphosphate. ITP + D-Tagatose 6-phosphate <=> IDP + D-Tagatose 1,6-bisphosphate (R03239, EC 2.7.1.11). Catalysed by 6-phosphofructokinase 1: Dole_2111.
* D-Glucose 1-phosphate <=> alpha-D-Glucose 6-phosphate (R00959, EC 5.4.2.2). Catalysed by phosphomannomutase / phosphoglucomutase: Dole_1175.
